FoF1-type ATP synthase in Dissulfurispira thermophila T55J

Genome GCF_014701235.1 (Other_Bacteria); 8 of 12 orthologous groups present.

- AtpA, FoF1-type ATP synthase, alpha subunit (COG0056; EC 7.1.2.2): JTV28_RS09485 (WP_203472109.1, 502 aa)
- AtpD, FoF1-type ATP synthase, beta subunit (COG0055; EC 7.1.2.2): JTV28_RS09470 (WP_203472106.1, 471 aa)
- AtpG, FoF1-type ATP synthase, gamma subunit (COG0224; EC 7.1.2.2): JTV28_RS09480 (WP_203472108.1, 290 aa)
- AtpH, FoF1-type ATP synthase, delta subunit (COG0712; EC 7.1.2.2): JTV28_RS09490 (WP_203472110.1, 179 aa)
- AtpC, FoF1-type ATP synthase, epsilon subunit (COG0355; EC 7.1.2.2): JTV28_RS09465 (WP_203472105.1, 136 aa)
- AtpB, FoF1-type ATP synthase, membrane subunit a (COG0356; EC 7.1.2.2): JTV28_RS03055 (WP_203473154.1, 225 aa)
- AtpF, FoF1-type ATP synthase, membrane subunit b or b' (COG0711; EC 7.1.2.2): JTV28_RS09495 (WP_203472111.1, 196 aa), JTV28_RS09500 (WP_203472112.1, 139 aa)
- AtpE, FoF1-type ATP synthase, membrane subunit c/Archaeal/vacuolar-type H+-ATPase, subunit K (COG0636; EC 7.1.2.2): JTV28_RS12350 (WP_203473155.1, 117 aa)
Not found in this genome: AtpI (COG3312), AtpZ (COG5336), Atp1 (COG5756), AtpR (COG5757)
